Pathway: Aminoacyl-tRNA biosynthesis - Megalopta genalis
KEGG pathway mgen00970
Organism: Megalopta genalis (Eukaryotes > Animals > Insects > Hymenoptera)
The steps and any description are KEGG's general ones. This genome's genes are matched to them by orthology.
Class: Genetic Information Processing > Translation

Reactions
- L-Tyrosine => L-Tyrosyl-tRNA(Tyr). ATP + L-Tyrosine + tRNA(Tyr) <=> AMP + Diphosphate + L-Tyrosyl-tRNA(Tyr) (R02918, EC 6.1.1.1). Catalysed by tyrosyl-tRNA synthetase: TyrRS-m (117222411), 117226099.
- L-Alanine => L-Alanyl-tRNA. ATP + L-Alanine + tRNA(Ala) <=> AMP + Diphosphate + L-Alanyl-tRNA (R03038, EC 6.1.1.7). Catalysed by alanyl-tRNA synthetase: AlaRS-m (117219389), AlaRS (117224440).
- L-Arginine => L-Arginyl-tRNA(Arg). ATP + L-Arginine + tRNA(Arg) <=> AMP + Diphosphate + L-Arginyl-tRNA(Arg) (R03646, EC 6.1.1.19). Catalysed by arginyl-tRNA synthetase: ArgRS (117218878), ArgRS-m (117229663).
- L-Asparagine => L-Asparaginyl-tRNA(Asn). ATP + L-Asparagine + tRNA(Asn) <=> AMP + Diphosphate + L-Asparaginyl-tRNA(Asn) (R03648, EC 6.1.1.22). Catalysed by asparaginyl-tRNA synthetase: AsnRS (117221924), AsnRS-m (117225025).
- L-Asparaginyl-tRNA(Asn) => L-Aspartyl-tRNA(Asn). L-Asparaginyl-tRNA(Asn) + L-Glutamate + Orthophosphate + ADP <=> L-Aspartyl-tRNA(Asn) + L-Glutamine + ATP + H2O (R04212, EC 6.3.5.6). Catalysed by aspartyl-tRNA(Asn)/glutamyl-tRNA(Gln) amidotransferase subunit A: GatA (117226123); aspartyl-tRNA(Asn)/glutamyl-tRNA(Gln) amidotransferase subunit B: GatB (117228675).
- L-Cysteine => L-Cysteinyl-tRNA(Cys). ATP + L-Cysteine + tRNA(Cys) <=> AMP + Diphosphate + L-Cysteinyl-tRNA(Cys) (R03650, EC 6.1.1.16). Catalysed by cysteinyl-tRNA synthetase: CysRS (117218114), CysRS-m (117225895).
- L-Glutamine => Glutaminyl-tRNA. ATP + L-Glutamine + tRNA(Gln) <=> AMP + Diphosphate + Glutaminyl-tRNA (R03652, EC 6.1.1.18). Catalysed by glutaminyl-tRNA synthetase: GlnRS (117218337).
- Glutaminyl-tRNA => L-Glutamyl-tRNA(Gln). Glutaminyl-tRNA + L-Glutamate + Orthophosphate + ADP <=> L-Glutamyl-tRNA(Gln) + L-Glutamine + ATP + H2O (R03905, EC 6.3.5.7). Catalysed by aspartyl-tRNA(Asn)/glutamyl-tRNA(Gln) amidotransferase subunit A: GatA; aspartyl-tRNA(Asn)/glutamyl-tRNA(Gln) amidotransferase subunit B: GatB.
- Glycine => Glycyl-tRNA(Gly). ATP + Glycine + tRNA(Gly) <=> AMP + Diphosphate + Glycyl-tRNA(Gly) (R03654, EC 6.1.1.14). Catalysed by glycyl-tRNA synthetase: GlyRS (117219784).
- L-Histidine => L-Histidyl-tRNA(His). ATP + L-Histidine + tRNA(His) <=> AMP + Diphosphate + L-Histidyl-tRNA(His) (R03655, EC 6.1.1.21). Catalysed by histidyl-tRNA synthetase: HisRS (117229593).
- L-Isoleucine => L-Isoleucyl-tRNA(Ile). ATP + L-Isoleucine + tRNA(Ile) <=> AMP + Diphosphate + L-Isoleucyl-tRNA(Ile) (R03656, EC 6.1.1.5). Catalysed by isoleucyl-tRNA synthetase: IleRS (117218363), IleRS-m (117226370).
- L-Leucine => L-Leucyl-tRNA. ATP + L-Leucine + tRNA(Leu) <=> AMP + Diphosphate + L-Leucyl-tRNA (R03657, EC 6.1.1.4). Catalysed by leucyl-tRNA synthetase: LeuRS (117218877), LeuRS-m (117226289).
- L-Lysine => L-Lysyl-tRNA. ATP + L-Lysine + tRNA(Lys) <=> AMP + Diphosphate + L-Lysyl-tRNA (R03658, EC 6.1.1.6). Catalysed by lysyl-tRNA synthetase, class II: LysRS (117218720).
- L-Methionine => L-Methionyl-tRNA. ATP + L-Methionine + tRNA(Met) <=> AMP + Diphosphate + L-Methionyl-tRNA (R03659, EC 6.1.1.10). Catalysed by methionyl-tRNA synthetase: MetRS-m (117221123), MetRS (117230116).
- L-Methionyl-tRNA + 10-Formyltetrahydrofolate <=> Tetrahydrofolate + N-Formylmethionyl-tRNA (R03940, EC 2.1.2.9). Catalysed by methionyl-tRNA formyltransferase: 117222247.
- L-Phenylalanine => L-Phenylalanyl-tRNA(Phe). ATP + L-Phenylalanine + tRNA(Phe) <=> AMP + Diphosphate + L-Phenylalanyl-tRNA(Phe) (R03660, EC 6.1.1.20). Catalysed by phenylalanyl-tRNA synthetase alpha chain: PheRS-m (117220838), alpha-PheRS (117227867); phenylalanyl-tRNA synthetase beta chain: beta-PheRS (117219306).
- L-Proline => L-Prolyl-tRNA(Pro). ATP + L-Proline + tRNA(Pro) <=> AMP + Diphosphate + L-Prolyl-tRNA(Pro) (R03661, EC 6.1.1.15). Catalysed by prolyl-tRNA synthetase: ProRS-m (117219684); bifunctional glutamyl/prolyl-tRNA synthetase: GluProRS (117227411).
- L-Serine => L-Seryl-tRNA(Ser). ATP + L-Serine + tRNA(Ser) <=> AMP + Diphosphate + L-Seryl-tRNA(Ser) (R03662, EC 6.1.1.11). Catalysed by seryl-tRNA synthetase: 117217530, SerRS-m (117220688), SerRS (117221276).
- L-Threonine => L-Threonyl-tRNA(Thr). ATP + L-Threonine + tRNA(Thr) <=> AMP + Diphosphate + L-Threonyl-tRNA(Thr) (R03663, EC 6.1.1.3). Catalysed by threonyl-tRNA synthetase: ThrRS (117222169).
- L-Tryptophan => L-Tryptophanyl-tRNA(Trp). ATP + L-Tryptophan + tRNA(Trp) <=> AMP + Diphosphate + L-Tryptophanyl-tRNA(Trp) (R03664, EC 6.1.1.2). Catalysed by tryptophanyl-tRNA synthetase: TrpRS-m (117220269), TrpRS (117223753).
- L-Valine => L-Valyl-tRNA(Val). ATP + L-Valine + tRNA(Val) <=> AMP + Diphosphate + L-Valyl-tRNA(Val) (R03665, EC 6.1.1.9). Catalysed by valyl-tRNA synthetase: ValRS-m (117221438), ValRS (117225425).
- L-Aspartate => L-Aspartyl-tRNA(Asp). tRNA(Asp) + L-Aspartate + ATP <=> L-Aspartyl-tRNA(Asp) + Diphosphate + AMP (R05577, EC 6.1.1.12). Catalysed by aspartyl-tRNA synthetase: AspRS-m (117224442); aspartyl-tRNA synthetase: AspRS (117226392).
- L-Glutamate => L-Glutamyl-tRNA(Glu). tRNA(Glu) + L-Glutamate + ATP <=> L-Glutamyl-tRNA(Glu) + Diphosphate + AMP (R05578, EC 6.1.1.17). Catalysed by glutamyl-tRNA synthetase: GluRS-m (117222754); bifunctional glutamyl/prolyl-tRNA synthetase: GluProRS.
- L-Serine => L-Seryl-tRNA(Sec). ATP + L-Serine + tRNA(Sec) <=> AMP + Diphosphate + L-Seryl-tRNA(Sec) (R08218, EC 6.1.1.11). Catalysed by seryl-tRNA synthetase: 117217530, SerRS-m, SerRS.
- O-Phosphoseryl-tRNA(Sec) => L-Selenocysteinyl-tRNA(Sec). O-Phosphoseryl-tRNA(Sec) + Selenophosphoric acid + H2O <=> L-Selenocysteinyl-tRNA(Sec) + 2 Orthophosphate (R08224, EC 2.9.1.2). Catalysed by O-phospho-L-seryl-tRNASec:L-selenocysteinyl-tRNA synthase: SecS (117219516).
